Fructose and mannose metabolism - Chryseobacterium shandongense
KEGG pathway csha00051
Organism: Chryseobacterium shandongense (Prokaryotes > Bacteria > Bacteroidota > Chryseobacterium)
Derived from the reference map by orthology, which does not show that the pathway is active here.
Class: Metabolism > Carbohydrate metabolism

GDP-Man biosynthesis, Fru-6P => GDP-Man (module M01000, complete in this genome)
Step 1: D-Fructose 6-phosphate <=> D-Mannose 6-phosphate. D-Mannose 6-phosphate <=> D-Fructose 6-phosphate (R00772, EC 5.3.1.8). Catalysed by mannose-6-phosphate isomerase: EG350_02035.
Step 2: D-Mannose 6-phosphate <=> D-Mannose 1-phosphate (R01818, EC 5.4.2.8). Catalysed by phosphomannomutase: glmM (EG350_00005).
Step 3: D-Mannose 1-phosphate => GDP-mannose. GTP + D-Mannose 1-phosphate <=> Diphosphate + GDP-mannose (R00885, EC 2.7.7.13). Catalysed by mannose-1-phosphate guanylyltransferase: EG350_00375.

Further reactions
D-Fructose => D-Fructose 6-phosphate. ATP + D-Fructose <=> ADP + D-Fructose 6-phosphate (R00760, EC 2.7.1.4). Catalysed by fructokinase: EG350_10725.
D-Fructose 6-phosphate => D-Fructose 1,6-bisphosphate. ATP + D-Fructose 6-phosphate <=> ADP + D-Fructose 1,6-bisphosphate (R00756, EC 2.7.1.11). Catalysed by 6-phosphofructokinase 1: pfkA (EG350_03095).
D-Fructose 1,6-bisphosphate => D-Fructose 6-phosphate. D-Fructose 1,6-bisphosphate + H2O <=> D-Fructose 6-phosphate + Orthophosphate (R00762, EC 3.1.3.11). Catalysed by fructose-1,6-bisphosphatase I: EG350_14510.
D-Fructose 1,6-bisphosphate <=> D-Glyceraldehyde 3-phosphate. D-Fructose 1,6-bisphosphate <=> Glycerone phosphate + D-Glyceraldehyde 3-phosphate (R01068, EC 4.1.2.13). Catalysed by fructose-bisphosphate aldolase, class II: EG350_00455.
D-Glyceraldehyde 3-phosphate <=> Glycerone phosphate (R01015, EC 5.3.1.1). Catalysed by triosephosphate isomerase (TIM): EG350_13415.
D-Fructose 1-phosphate <=> Glycerone phosphate + D-Glyceraldehyde (R02568, EC 4.1.2.13). Catalysed by fructose-bisphosphate aldolase, class II: EG350_00455.
L-Rhamnose <=> L-Rhamnulose (R02437, EC 5.3.1.14). Catalysed by L-rhamnose isomerase / sugar isomerase: EG350_12055.
alpha-D-Glucose <=> D-Fructose (R00878, EC 5.3.1.5). Catalysed by xylose isomerase: xylA (EG350_11555).
L-Fuculose => L-Fuculose 1-phosphate. ATP + L-Fuculose <=> ADP + L-Fuculose 1-phosphate (R03241, EC 2.7.1.51). Catalysed by L-fuculokinase: EG350_12050.
D-Allose 6-phosphate <=> D-Allulose 6-phosphate (R09030, EC 5.3.1.6). Catalysed by ribose 5-phosphate isomerase B: rpiB (EG350_00165).
L-Fucose => L-Fucono-1,5-lactone. L-Fucose + NAD+ <=> L-Fucono-1,5-lactone + NADH + H+ (R08926, EC 1.1.1.122). Catalysed by D-threo-aldose 1-dehydrogenase: EG350_10025.

Modules complete in this genome
GDP-Man biosynthesis, Fru-6P => GDP-Man (M01000)
